Organism: Avicennia marina
Source: MapMan bin assignment (PLAZA 5.0)

Genes assigned to this bin (3):
- MSTRG.4247
- MSTRG.4248
- MSTRG.9794

MapMan bin: Coenzyme metabolism > S-adenosyl methionine (SAM) cycle > S-adenosyl homocysteine hydrolase
Identifier: 7.3.2
Parent bin: Coenzyme metabolism > S-adenosyl methionine (SAM) cycle
